5-phospho-alpha-D-ribose 1-diphosphate biosynthesis in Paraburkholderia caballeronis

Class: Metabolic intermediate biosynthesis. Proteins placed by automatic annotation (unreviewed entries).

Sub-pathway: 5-phospho-alpha-D-ribose 1-diphosphate from D-ribose 5-phosphate (route I)
Step 1 of 1: ribose-phosphate diphosphokinase (EC 2.7.6.1). Genes: prs (SAMN05192542_102454, A0A1H7HWK0)
  D-ribose 5-phosphate + ATP = 5-phospho-alpha-D-ribose 1-diphosphate + AMP + H(+) [RHEA:15609]

Sub-pathway: 5-phospho-alpha-D-ribose 1-diphosphate from D-ribose 5-phosphate (route II)
Step 3 of 3: ribose 1,5-bisphosphate phosphokinase (EC 2.7.4.23). Genes: phnN (SAMN05192542_108164, A0A1H7QKL3)
  alpha-D-ribose 1,5-bisphosphate + ATP = 5-phospho-alpha-D-ribose 1-diphosphate + ADP [RHEA:20109]
